L-homocysteine biosynthesis in Paenibacillus xylanilyticus

Class: Amino-acid biosynthesis. Proteins placed by automatic annotation (unreviewed entries).

Sub-pathway: L-homocysteine from S-adenosyl-L-homocysteine
Step 1 of 1: adenosylhomocysteinase (EC 3.13.2.1). Genes: ahcY (HP552_22120, A0A7Y6BZY7)
  S-adenosyl-L-homocysteine + H2O = L-homocysteine + adenosine [RHEA:21708]
